A KEGG organism pathway
Organism: Meiothermus ruber DSM 1279 (Prokaryotes > Bacteria > Deinococcota > Meiothermus)
Projected from a reference pathway through KEGG orthologs, so not all of it need apply to this organism.

[Genes]
* Mrub_0470: endonuclease III [K10773; EC 3.2.2.-, 4.2.99.18]
* Mrub_2826: A/G-specific adenine glycosylase [K03575; EC 3.2.2.31]
* Mrub_0333: formamidopyrimidine-DNA glycosylase [K10563; EC 3.2.2.23, 4.2.99.18]
* Mrub_2335: HhH-GPD family protein [K01247; EC 3.2.2.21]
* Mrub_1940: phage SPO1 DNA polymerase-related protein [K21929; EC 3.2.2.27]
* Mrub_2636: Uracil-DNA glycosylase superfamily [K21929; EC 3.2.2.27]
* Mrub_1356: apurinic endonuclease Apn1 [K01151; EC 3.1.21.2]
* Mrub_2285: DNA polymerase I [K02335; EC 2.7.7.7]
* Mrub_0860: single-stranded-DNA-specific exonuclease RecJ [K07462; EC 3.1.-.-]
* Mrub_1670: DNA ligase, NAD-dependent [K01972; EC 6.5.1.2]

Name of this pathway: Base excision repair - Meiothermus ruber DSM 1279
KEGG pathway mrb03410
Class: Genetic Information Processing > Replication and repair
